MapMan bin: Chromatin organisation > post-translational histone modification > histone acetylation > HD1-type histone deacetylase family > class-I histone deacetylase activities > HHP1-HDA6 histone deacetylation complex > deacetylase component (HDA6)
Species: Manihot esculenta
Database: MapMan bin assignment (MapMan store resource 540)
Identifier: 12.3.2.3.1.3.2
Parent bin: Chromatin organisation > post-translational histone modification > histone acetylation > HD1-type histone deacetylase family > class-I histone deacetylase activities > HHP1-HDA6 histone deacetylation complex

Genes assigned to this bin (1):
- LOC110599692 (histone deacetylase 6)
